Protein lipoylation via exogenous pathway in Spiroplasma phoeniceum P40

Class: Protein modification. Proteins placed by automatic annotation (unreviewed entries).

Sub-pathway: protein N(6)-(lipoyl)lysine from lipoate
Step 1 of 2: lipoate--protein ligase (EC 6.3.1.20). Genes: SDAV_00718 (A0A345DNB7)
  L-lysyl-[lipoyl-carrier protein] + (R)-lipoate + ATP = N(6)-[(R)-lipoyl]-L-lysyl-[lipoyl-carrier protein] + AMP + diphosphate + H(+) [RHEA:49288]
